Complex: Predicted complex ASTL-MAPK4
Organism: Homo sapiens
Complex Portal accession: CPX-12305

Components:
- MAPK4 (Mitogen-activated protein kinase 4, UniProt P31152)
- ASTL (Astacin-like metalloendopeptidase, UniProt Q6HA08)

hu.MAP: huMAP3_01117.1
Evidence: machine learning method evidence used in automatic assertion (ECO:0008004)